Organism: Rudaeicoccus suwonensis. Proteins placed by automatic annotation (unreviewed entries).

Sub-pathway: (S)-malate from isocitrate
Step 2 of 2: malate synthase (EC 2.3.3.9). Genes: BKA23_1146 (A0A561E9P8)
  glyoxylate + acetyl-CoA + H2O = (S)-malate + CoA + H(+) [RHEA:18181]

Pathway: glyoxylate cycle (carbohydrate metabolism) in Rudaeicoccus suwonensis.
